Pyrimidine synthesis in Haemophilus parainfluenzae 215035 2 ISO5
Subsystem of AGORA2 Haemophilus parainfluenzae 215035 2 ISO5, a genome-scale metabolic model of Haemophilus parainfluenzae 215035 2 ISO5, version 2.01. It holds 20 reactions and 14 genes.
Reactions are grouped by the subsystem they have in other AGORA2 strains.

1. CTP Synthase (Glutamine), EC 6.3.4.2
   ATP + L-glutamine + Water + UTP -> ADP + CTP + L-glutamate + 2 proton + hydrogenphosphate  (cytoplasm)
   Genes: Haemophilus_parainfluenzae_215035_2_ISO5__.RAST.CDS.1654

2. dihydoorotic acid dehydrogenase (quinone8), EC 1.3.5.2
   (S)-dihydroorotate + Ubiquinone-8 -> Orotate + Ubiquinol-8  (cytoplasm)
   Genes: Haemophilus_parainfluenzae_215035_2_ISO5__.RAST.CDS.1069

3. Orotidine-5-phosphate pyrophosphate phosphoribosyltransferase, EC 2.4.2.10
   Orotate + 5-Phospho-alpha-D-ribose 1-diphosphate -> Orotidine 5-phosphate + Diphosphate  (cytoplasm)
   Genes: Haemophilus_parainfluenzae_215035_2_ISO5__.RAST.CDS.771

4. Orotidine-5-Phosphate Decarboxylase, EC 4.1.1.23
   proton + Orotidine 5-phosphate -> Carbon dioxide + UMP  (cytoplasm)
   Genes: Haemophilus_parainfluenzae_215035_2_ISO5__.RAST.CDS.908

5. dihydroorotic acid (menaquinone-8), EC 1.3.5.2
   (S)-dihydroorotate + Menaquinone 8 -> Menaquinol 8 + Orotate  (cytoplasm)
   Genes: Haemophilus_parainfluenzae_215035_2_ISO5__.RAST.CDS.1069

6. Uridine Kinase (ATP:Uridine), EC 2.7.1.213, 2.7.1.48
   ATP + Uridine -> ADP + proton + UMP  (cytoplasm)
   Genes: Haemophilus_parainfluenzae_215035_2_ISO5__.RAST.CDS.21

7. cytidine kinase (dCTP:Cytidine), EC 2.7.1.48
   Cytidine + dCTP -> CMP + dCDP + proton  (cytoplasm)
   Genes: Haemophilus_parainfluenzae_215035_2_ISO5__.RAST.CDS.21

8. cytidine kinase (dUTP:Cytidine), EC 2.7.1.48
   Cytidine + dUTP -> CMP + dUDP + proton  (cytoplasm)
   Genes: Haemophilus_parainfluenzae_215035_2_ISO5__.RAST.CDS.21

9. cytidine kinase (dATP:Cytidine), EC 2.7.1.48
   Cytidine + dATP -> CMP + dADP + proton  (cytoplasm)
   Genes: Haemophilus_parainfluenzae_215035_2_ISO5__.RAST.CDS.21

10. cytidine kinase (dGTP:Cytidine), EC 2.7.1.48
   Cytidine + dGTP -> CMP + dGDP + proton  (cytoplasm)
   Genes: Haemophilus_parainfluenzae_215035_2_ISO5__.RAST.CDS.21

11. cytidine kinase (dTTP:Cytidine), EC 2.7.1.48
   Cytidine + dTTP -> CMP + dTDP + proton  (cytoplasm)
   Genes: Haemophilus_parainfluenzae_215035_2_ISO5__.RAST.CDS.21

12. uridine kinase (GTP:Uridine), EC 2.7.1.48
   GTP + Uridine -> GDP + proton + UMP  (cytoplasm)
   Genes: Haemophilus_parainfluenzae_215035_2_ISO5__.RAST.CDS.21

13. uridine kinase (ITP:Uridine), EC 2.7.1.48
   ITP(3-) + Uridine -> proton + IDP(3-) + UMP  (cytoplasm)
   Genes: Haemophilus_parainfluenzae_215035_2_ISO5__.RAST.CDS.21

14. uridine kinase (UTP:Uridine), EC 2.7.1.48
   Uridine + UTP -> proton + UDP + UMP  (cytoplasm)
   Genes: Haemophilus_parainfluenzae_215035_2_ISO5__.RAST.CDS.21

15. uridine kinase (dCTP:Uridine), EC 2.7.1.48
   dCTP + Uridine -> dCDP + proton + UMP  (cytoplasm)
   Genes: Haemophilus_parainfluenzae_215035_2_ISO5__.RAST.CDS.21

16. uridine kinase (dUTP:Uridine), EC 2.7.1.48
   dUTP + Uridine -> dUDP + proton + UMP  (cytoplasm)
   Genes: Haemophilus_parainfluenzae_215035_2_ISO5__.RAST.CDS.21

17. uridine kinase (dATP:Uridine), EC 2.7.1.48
   dATP + Uridine -> dADP + proton + UMP  (cytoplasm)
   Genes: Haemophilus_parainfluenzae_215035_2_ISO5__.RAST.CDS.21

18. uridine kinase (dGTP:Uridine), EC 2.7.1.48
   dGTP + Uridine -> dGDP + proton + UMP  (cytoplasm)
   Genes: Haemophilus_parainfluenzae_215035_2_ISO5__.RAST.CDS.21

19. uridine kinase (dTTP:Uridine), EC 2.7.1.48
   dTTP + Uridine -> dTDP + proton + UMP  (cytoplasm)
   Genes: Haemophilus_parainfluenzae_215035_2_ISO5__.RAST.CDS.21

20. yUMP synthetase, EC 4.2.1.70
   alpha-D-Ribose 5-phosphate + uracil <-> Water + Pseudouridine 5-phosphate  (cytoplasm)
   Genes: (Haemophilus_parainfluenzae_215035_2_ISO5__.RAST.CDS.550 and Haemophilus_parainfluenzae_215035_2_ISO5__.RAST.CDS.986) or (Haemophilus_parainfluenzae_215035_2_ISO5__.RAST.CDS.1533 and Haemophilus_parainfluenzae_215035_2_ISO5__.RAST.CDS.361 and Haemophilus_parainfluenzae_215035_2_ISO5__.RAST.CDS.564 and (Haemophilus_parainfluenzae_215035_2_ISO5__.RAST.CDS.608 or Haemophilus_parainfluenzae_215035_2_ISO5__.RAST.CDS.1239) and Haemophilus_parainfluenzae_215035_2_ISO5__.RAST.CDS.943 and Haemophilus_parainfluenzae_215035_2_ISO5__.RAST.CDS.246)

Genes: Haemophilus_parainfluenzae_215035_2_ISO5__.RAST.CDS.1654, Haemophilus_parainfluenzae_215035_2_ISO5__.RAST.CDS.1069, Haemophilus_parainfluenzae_215035_2_ISO5__.RAST.CDS.908, Haemophilus_parainfluenzae_215035_2_ISO5__.RAST.CDS.771, Haemophilus_parainfluenzae_215035_2_ISO5__.RAST.CDS.21, Haemophilus_parainfluenzae_215035_2_ISO5__.RAST.CDS.550, Haemophilus_parainfluenzae_215035_2_ISO5__.RAST.CDS.986, Haemophilus_parainfluenzae_215035_2_ISO5__.RAST.CDS.1533, Haemophilus_parainfluenzae_215035_2_ISO5__.RAST.CDS.361, Haemophilus_parainfluenzae_215035_2_ISO5__.RAST.CDS.564, Haemophilus_parainfluenzae_215035_2_ISO5__.RAST.CDS.608, Haemophilus_parainfluenzae_215035_2_ISO5__.RAST.CDS.1239, Haemophilus_parainfluenzae_215035_2_ISO5__.RAST.CDS.943, Haemophilus_parainfluenzae_215035_2_ISO5__.RAST.CDS.246